IMP biosynthesis via de novo pathway in Propionibacterium cyclohexanicum

Class: Purine metabolism. Proteins placed by automatic annotation (unreviewed entries).

Sub-pathway: IMP from 5-formamido-1-(5-phospho-D-ribosyl)imidazole-4-carboxamide
Step 1 of 1: IMP cyclohydrolase (EC 3.5.4.10); phosphoribosylaminoimidazolecarboxamide formyltransferase (EC 2.1.2.3). Genes: purH (SAMN05443377_103117, A0A1H9QJL3)
  IMP + H2O = 5-formamido-1-(5-phospho-D-ribosyl)imidazole-4-carboxamide [RHEA:18445]
  (6R)-10-formyltetrahydrofolate + 5-amino-1-(5-phospho-beta-D-ribosyl)imidazole-4-carboxamide = 5-formamido-1-(5-phospho-D-ribosyl)imidazole-4-carboxamide + (6S)-5,6,7,8-tetrahydrofolate [RHEA:22192]

Sub-pathway: N(1)-(5-phospho-D-ribosyl)glycinamide from 5-phospho-alpha-D-ribose 1-diphosphate
Step 1 of 2: amidophosphoribosyltransferase (EC 2.4.2.14). Genes: purF (SAMN05443377_11936, A0A1H9T6P5)
  5-phospho-beta-D-ribosylamine + L-glutamate + diphosphate = 5-phospho-alpha-D-ribose 1-diphosphate + L-glutamine + H2O [RHEA:14905]
Step 2 of 2: phosphoribosylamine--glycine ligase (EC 6.3.4.13). Genes: purD (SAMN05443377_1402, A0A1H9U5W9)
  5-phospho-beta-D-ribosylamine + glycine + ATP = N(1)-(5-phospho-beta-D-ribosyl)glycinamide + ADP + phosphate + H(+) [RHEA:17453]

Sub-pathway: N(2)-formyl-N(1)-(5-phospho-D-ribosyl)glycinamide from N(1)-(5-phospho-D-ribosyl)glycinamide (10-formyl THF route)
Step 1 of 1: phosphoribosylglycinamide formyltransferase 1 (EC 2.1.2.2). Genes: purN (SAMN05443377_103118, A0A1H9QHQ1)
  N(1)-(5-phospho-beta-D-ribosyl)glycinamide + (6R)-10-formyltetrahydrofolate = N(2)-formyl-N(1)-(5-phospho-beta-D-ribosyl)glycinamide + (6S)-5,6,7,8-tetrahydrofolate + H(+) [RHEA:15053]

Sub-pathway: 5-amino-1-(5-phospho-D-ribosyl)imidazole from N(2)-formyl-N(1)-(5-phospho-D-ribosyl)glycinamide
Step 1 of 2: phosphoribosylformylglycinamidine synthase (EC 6.3.5.3). Genes: purS (SAMN05443377_11963, A0A1H9T8B1), purL (SAMN05443377_11946, A0A1H9T8Z2)
  N(2)-formyl-N(1)-(5-phospho-beta-D-ribosyl)glycinamide + L-glutamine + ATP + H2O = 2-formamido-N(1)-(5-O-phospho-beta-D-ribosyl)acetamidine + L-glutamate + ADP + phosphate + H(+) [RHEA:17129]
Step 1 of 2: phosphoribosylformylglycinamidine synthase (EC 6.3.5.3); glutaminase (EC 3.5.1.2). Genes: purQ (SAMN05443377_11962, A0A1H9T7X8)
  N(2)-formyl-N(1)-(5-phospho-beta-D-ribosyl)glycinamide + L-glutamine + ATP + H2O = 2-formamido-N(1)-(5-O-phospho-beta-D-ribosyl)acetamidine + L-glutamate + ADP + phosphate + H(+) [RHEA:17129]
  L-glutamine + H2O = L-glutamate + NH4(+) [RHEA:15889]
Step 2 of 2: phosphoribosylformylglycinamidine cyclo-ligase (EC 6.3.3.1). Genes: purM (SAMN05443377_11935, A0A1H9T6R1)
  2-formamido-N(1)-(5-O-phospho-beta-D-ribosyl)acetamidine + ATP = 5-amino-1-(5-phospho-beta-D-ribosyl)imidazole + ADP + phosphate + H(+) [RHEA:23032]

Sub-pathway: 5-amino-1-(5-phospho-D-ribosyl)imidazole-4-carboxylate from 5-amino-1-(5-phospho-D-ribosyl)imidazole (N5-CAIR route)
Step 1 of 2: 5-(carboxyamino)imidazole ribonucleotide synthase (EC 6.3.4.18). Genes: purK (SAMN05443377_10371, A0A1H9QGD0)
  5-amino-1-(5-phospho-beta-D-ribosyl)imidazole + hydrogencarbonate + ATP = 5-carboxyamino-1-(5-phospho-D-ribosyl)imidazole + ADP + phosphate + 2 H(+) [RHEA:19317]
Step 2 of 2: 5-(carboxyamino)imidazole ribonucleotide mutase (EC 5.4.99.18). Genes: purE (SAMN05443377_10370, A0A1H9QEM4)
  5-carboxyamino-1-(5-phospho-D-ribosyl)imidazole + H(+) = 5-amino-1-(5-phospho-D-ribosyl)imidazole-4-carboxylate [RHEA:13193]

Sub-pathway: 5-amino-1-(5-phospho-D-ribosyl)imidazole-4-carboxamide from 5-amino-1-(5-phospho-D-ribosyl)imidazole-4-carboxylate
Step 1 of 2: phosphoribosylaminoimidazolesuccinocarboxamide synthase (EC 6.3.2.6). Genes: purC (SAMN05443377_1407, A0A1H9U5J8)
  5-amino-1-(5-phospho-D-ribosyl)imidazole-4-carboxylate + L-aspartate + ATP = (2S)-2-[5-amino-1-(5-phospho-beta-D-ribosyl)imidazole-4-carboxamido]succinate + ADP + phosphate + 2 H(+) [RHEA:22628]
Step 2 of 2: adenylosuccinate lyase (EC 4.3.2.2). Genes: SAMN05443377_1403 (A0A1H9U5Y0)
  (2S)-2-[5-amino-1-(5-phospho-beta-D-ribosyl)imidazole-4-carboxamido]succinate = 5-amino-1-(5-phospho-beta-D-ribosyl)imidazole-4-carboxamide + fumarate [RHEA:23920]
  N(6)-(1,2-dicarboxyethyl)-AMP = fumarate + AMP [RHEA:16853]
